A KEGG organism pathway
Organism: Sediminispirochaeta smaragdinae (Prokaryotes > Bacteria > Spirochaetota > Sediminispirochaeta)
The steps and any description are KEGG's general ones. This genome's genes are matched to them by orthology.

Reactions:
  7,8-Dihydroneopterin 3'-triphosphate => 7,8-Dihydroneopterin. 7,8-Dihydroneopterin 3'-triphosphate + 3 H2O <=> 7,8-Dihydroneopterin + 3 Orthophosphate (R04620, EC 3.1.3.1). Catalysed by alkaline phosphatase: Spirs_4144.
  7,8-Dihydroneopterin => 6-(Hydroxymethyl)-7,8-dihydropterin. 7,8-Dihydroneopterin <=> Glycolaldehyde + 6-(Hydroxymethyl)-7,8-dihydropterin (R03504, EC 4.1.2.25). Catalysed by 7,8-dihydroneopterin aldolase/epimerase/oxygenase: Spirs_4084.
  Dihydropteroate => Dihydrofolate. ATP + Dihydropteroate + L-Glutamate <=> ADP + Orthophosphate + Dihydrofolate (R02237, EC 6.3.2.12, 6.3.2.17). Catalysed by dihydrofolate synthase / folylpolyglutamate synthase: Spirs_2271.
  GTP => (8S)-3',8-Cyclo-7,8-dihydroguanosine 5'-triphosphate. GTP + S-Adenosyl-L-methionine + Reduced acceptor <=> (8S)-3',8-Cyclo-7,8-dihydroguanosine 5'-triphosphate + 5'-Deoxyadenosine + L-Methionine + Acceptor (R09394, EC 4.1.99.22). Catalysed by GTP 3',8-cyclase: Spirs_1628.
  (8S)-3',8-Cyclo-7,8-dihydroguanosine 5'-triphosphate => Precursor Z. (8S)-3',8-Cyclo-7,8-dihydroguanosine 5'-triphosphate + H2O <=> Precursor Z + Diphosphate (R11372, EC 4.6.1.17). Catalysed by cyclic pyranopterin monophosphate synthase: Spirs_1629.
  Adenylated molybdopterin => Molybdoenzyme molybdenum cofactor. Adenylated molybdopterin + Molybdate <=> Molybdoenzyme molybdenum cofactor + AMP + H2O (R09735, EC 2.10.1.1). Catalysed by molybdopterin molybdotransferase: Spirs_1627, Spirs_3611.
  7,8-Dihydroneopterin => 7,8-Dihydroxanthopterin. 7,8-Dihydroneopterin + Oxygen <=> 7,8-Dihydroxanthopterin + Formate + Glycolaldehyde (R11037, EC 1.13.11.81). Catalysed by 7,8-dihydroneopterin aldolase/epimerase/oxygenase: Spirs_4084.
  7,8-Dihydroneopterin <=> 7,8-Dihydromonapterin (R11073, EC 5.1.99.8). Catalysed by 7,8-dihydroneopterin aldolase/epimerase/oxygenase: Spirs_4084.
  4-(beta-D-Ribofuranosyl)aniline 5'-phosphate + 6-Hydroxymethyl-7,8-dihydropterin diphosphate => N-[(7,8-Dihydropterin-6-yl)methyl]-4-(beta-D-ribofuranosyl)aniline 5'-phosphate. 6-Hydroxymethyl-7,8-dihydropterin diphosphate + 4-(beta-D-Ribofuranosyl)aniline 5'-phosphate <=> N-[(7,8-Dihydropterin-6-yl)methyl]-4-(beta-D-ribofuranosyl)aniline 5'-phosphate + Diphosphate (R10339, EC 2.5.1.105). Catalysed by 7,8-dihydropterin-6-yl-methyl-4-(beta-D-ribofuranosyl)aminobenzene 5'-phosphate synthase: Spirs_0048, Spirs_3296, Spirs_3483.
  Tetrahydrofolate <=> THF-L-glutamate. ATP + Tetrahydrofolate + L-Glutamate <=> ADP + Orthophosphate + THF-L-glutamate (R00942, EC 6.3.2.17). Catalysed by dihydrofolate synthase / folylpolyglutamate synthase: Spirs_2271.
  Molybdoenzyme molybdenum cofactor => Guanylyl molybdenum cofactor. Molybdoenzyme molybdenum cofactor + GTP <=> Guanylyl molybdenum cofactor + Diphosphate (R11581, EC 2.7.7.77). Catalysed by molybdenum cofactor guanylyltransferase: Spirs_0878.
  Molybdoenzyme molybdenum cofactor => Cytidylyl molybdenum cofactor. Molybdoenzyme molybdenum cofactor + CTP <=> Cytidylyl molybdenum cofactor + Diphosphate (R11582, EC 2.7.7.76). Catalysed by molybdenum cofactor cytidylyltransferase: Spirs_0931.
  THF-polyglutamate <=> THF-polyglutamate. ATP + THF-polyglutamate(n) + L-Glutamate <=> ADP + Orthophosphate + THF-polyglutamate(n+1) (R04241, EC 6.3.2.17). Catalysed by dihydrofolate synthase / folylpolyglutamate synthase: Spirs_2271.

This pathway is Folate biosynthesis - Sediminispirochaeta smaragdinae.
KEGG pathway ssm00790
Class: Metabolism > Metabolism of cofactors and vitamins
